Pathway: Peroxisome - yeast - Agaricus bisporus var. burnettii JB137-S8
KEGG pathway abp04149
Organism: Agaricus bisporus var. burnettii JB137-S8 (Eukaryotes > Fungi > Basidiomycetes > Agaricomycetes)
Derived from the reference map by orthology, which does not show that the pathway is active here.
Class: Cellular Processes > Transport and catabolism

[Genes]
  AGABI1DRAFT_114587 (AGABI1DRAFT114587): hypothetical protein [K10956]
  AGABI1DRAFT_115034 (AGABI1DRAFT115034): hypothetical protein [K09481]
  AGABI1DRAFT_124441 (AGABI1DRAFT124441): hypothetical protein [K07342]
  AGABI1DRAFT_110049 (AGABI1DRAFT110049): hypothetical protein [K01551; EC 7.3.2.7, 7.3.-.-]
  AGABI1DRAFT_56836 (AGABI1DRAFT56836): hypothetical protein [K28906]
  AGABI1DRAFT_110028 (AGABI1DRAFT110028): hypothetical protein [K17279]
  AGABI1DRAFT_38814 (AGABI1DRAFT38814): hypothetical protein [K17279]
  AGABI1DRAFT_110519 (AGABI1DRAFT110519): hypothetical protein [K13335]
  AGABI1DRAFT_117841 (AGABI1DRAFT117841): hypothetical protein [K13336]
  AGABI1DRAFT_115074 (AGABI1DRAFT115074): hypothetical protein [K13337]
  AGABI1DRAFT_126737 (AGABI1DRAFT126737): hypothetical protein [K13342]
  AGABI1DRAFT_37098 (AGABI1DRAFT37098): hypothetical protein [K13342]
  AGABI1DRAFT_111998 (AGABI1DRAFT111998): hypothetical protein [K13341]
  AGABI1DRAFT_75947 (AGABI1DRAFT75947): hypothetical protein [K28910]
  AGABI1DRAFT_117296 (AGABI1DRAFT117296): hypothetical protein [K13343]
  AGABI1DRAFT_116169 (AGABI1DRAFT116169): hypothetical protein [K13344]
  AGABI1DRAFT_128236 (AGABI1DRAFT128236): hypothetical protein [K28901]
  AGABI1DRAFT_120439 (AGABI1DRAFT120439): hypothetical protein [K13345]
  AGABI1DRAFT_105706 (AGABI1DRAFT105706): hypothetical protein [K13338; EC 3.6.4.-]
  AGABI1DRAFT_53486 (AGABI1DRAFT53486): hypothetical protein [K13339; EC 3.6.4.-]
  AGABI1DRAFT_110392 (AGABI1DRAFT110392): hypothetical protein [K13352]
  AGABI1DRAFT_32950 (AGABI1DRAFT32950): hypothetical protein [K17970]
  AGABI1DRAFT_36087 (AGABI1DRAFT36087): hypothetical protein [K17065; EC 3.6.5.5]
  AGABI1DRAFT_120610 (AGABI1DRAFT120610): hypothetical protein [K06030; EC 3.6.5.-]
  AGABI1DRAFT_104754 (AGABI1DRAFT104754): hypothetical protein [K01897; EC 6.2.1.3]
  AGABI1DRAFT_115928 (AGABI1DRAFT115928): hypothetical protein [K01897; EC 6.2.1.3]
  AGABI1DRAFT_120887 (AGABI1DRAFT120887): hypothetical protein [K01897; EC 6.2.1.3]
  AGABI1DRAFT_82536 (AGABI1DRAFT82536): hypothetical protein [K01897; EC 6.2.1.3]
  AGABI1DRAFT_98109 (AGABI1DRAFT98109): hypothetical protein [K01897; EC 6.2.1.3]
  AGABI1DRAFT_108106 (AGABI1DRAFT108106): hypothetical protein [K00232; EC 1.3.3.6]
  AGABI1DRAFT_43395 (AGABI1DRAFT43395): hypothetical protein [K00232; EC 1.3.3.6]
  AGABI1DRAFT_79987 (AGABI1DRAFT79987): hypothetical protein [K00232; EC 1.3.3.6]
  AGABI1DRAFT_100749 (AGABI1DRAFT100749): hypothetical protein [K14729; EC 4.2.1.-, 1.1.1.-]
  AGABI1DRAFT_112317 (AGABI1DRAFT112317): hypothetical protein [K07513; EC 2.3.1.16]
  AGABI1DRAFT_32206 (AGABI1DRAFT32206): hypothetical protein [K07513; EC 2.3.1.16]
  AGABI1DRAFT_51517 (AGABI1DRAFT51517): hypothetical protein [K07513; EC 2.3.1.16]
  AGABI1DRAFT_116622 (AGABI1DRAFT116622): hypothetical protein [K03781; EC 1.11.1.6]
  AGABI1DRAFT_125561 (AGABI1DRAFT125561): hypothetical protein [K03781; EC 1.11.1.6]
  AGABI1DRAFT_53795 (AGABI1DRAFT53795): hypothetical protein [K03781; EC 1.11.1.6]
  AGABI1DRAFT_111301 (AGABI1DRAFT111301): hypothetical protein [K13239; EC 5.3.3.8]
  AGABI1DRAFT_115110 (AGABI1DRAFT115110): hypothetical protein [K13237; EC 1.3.1.124]
  AGABI1DRAFT_111693 (AGABI1DRAFT111693): hypothetical protein [K00624; EC 2.3.1.7]
  AGABI1DRAFT_112064 (AGABI1DRAFT112064): hypothetical protein [K00624; EC 2.3.1.7]
  AGABI1DRAFT_113708 (AGABI1DRAFT113708): hypothetical protein [K00624; EC 2.3.1.7]
  AGABI1DRAFT_76491 (AGABI1DRAFT76491): hypothetical protein [K00624; EC 2.3.1.7]
  AGABI1DRAFT_86060 (AGABI1DRAFT86060): hypothetical protein [K00031; EC 1.1.1.42]
  AGABI1DRAFT_112919 (AGABI1DRAFT112919): hypothetical protein [K28998; EC 3.1.1.1]
  AGABI1DRAFT_112920 (AGABI1DRAFT112920): hypothetical protein [K28998; EC 3.1.1.1]
  AGABI1DRAFT_114936 (AGABI1DRAFT114936): hypothetical protein [K01647; EC 2.3.3.1]
  AGABI1DRAFT_129944 (AGABI1DRAFT129944): hypothetical protein [K01647; EC 2.3.3.1]
  AGABI1DRAFT_115666 (AGABI1DRAFT115666): hypothetical protein [K00026; EC 1.1.1.37]
  AGABI1DRAFT_119105 (AGABI1DRAFT119105): hypothetical protein [K00026; EC 1.1.1.37]
  AGABI1DRAFT_123142 (AGABI1DRAFT123142): hypothetical protein [K01638; EC 2.3.3.9]
  AGABI1DRAFT_111350 (AGABI1DRAFT111350): hypothetical protein [K14454; EC 2.6.1.1]
  AGABI1DRAFT_59676 (AGABI1DRAFT59676): hypothetical protein [K01705; EC 4.2.1.36]
  AGABI1DRAFT_125224 (AGABI1DRAFT125224): hypothetical protein [K00486; EC 1.14.13.9]
  AGABI1DRAFT_82758 (AGABI1DRAFT82758): hypothetical protein [K28999]
  AGABI1DRAFT_125563 (AGABI1DRAFT125563): hypothetical protein [K00383; EC 1.8.1.7]
  AGABI1DRAFT_86711 (AGABI1DRAFT86711): hypothetical protein [K29001; EC 1.8.5.1, 2.5.1.18]
  AGABI1DRAFT_106580 (AGABI1DRAFT106580): hypothetical protein [K06944; EC 3.6.5.-]
  AGABI1DRAFT_59755 (AGABI1DRAFT59755): hypothetical protein [K12200]
  AGABI1DRAFT_131279 (AGABI1DRAFT131279): hypothetical protein [K15628; EC 7.6.2.4]
  AGABI1DRAFT_50884 (AGABI1DRAFT50884): hypothetical protein [K15628; EC 7.6.2.4]
  AGABI1DRAFT_114257 (AGABI1DRAFT114257): hypothetical protein [K13354]
  AGABI1DRAFT_57963 (AGABI1DRAFT57963): hypothetical protein [K13354]
  AGABI1DRAFT_83784 (AGABI1DRAFT83784): hypothetical protein [K22139]
  AGABI1DRAFT_110533 (AGABI1DRAFT110533): hypothetical protein [K05863]
